# Protein modification > phosphorylation > protein serine/threonine phosphatase superfamily > PPM/PP2C Mn/Mg-dependent phosphatase families > clade D phosphatase

Organism: Ceratophyllum demersum
Source: MapMan bin assignment (PLAZA 5.0)

Genes assigned to this bin (11):
- CDE05G1239
- CDE09G0347
- CDE02G2435
- CDE05G2378
- CDE02G0500
- CDE07G1324
- CDE11G0517
- CDE05G0502
- CDE04G1835
- CDE09G1243
- CDE02G4730

Identifier: 18.4.25.2.4
Parent bin: Protein modification > phosphorylation > protein serine/threonine phosphatase superfamily > PPM/PP2C Mn/Mg-dependent phosphatase families
